A KEGG organism pathway
Organism: Brevibacillus agri (Prokaryotes > Bacteria > Bacilli > Brevibacillus)
The steps and any description are KEGG's general ones. This genome's genes are matched to them by orthology.
Only part of this genome's gene assignments is listed here.

## Reaction sequence 1 (genes listed for only part of it)
1. L-Aspartate => Iminoaspartate. L-Aspartate + Oxygen <=> Iminoaspartate + Hydrogen peroxide (R00481, EC 1.4.3.16). Catalysed by L-aspartate oxidase: nadB (BA6348_02160).
2. Iminoaspartate => Quinolinate. Reaction R04292.
3. Quinolinate => Nicotinate D-ribonucleotide. Nicotinate D-ribonucleotide + Diphosphate + CO2 <=> Quinolinate + 5-Phospho-alpha-D-ribose 1-diphosphate (R03348, EC 2.4.2.19). Catalysed by nicotinate-nucleotide pyrophosphorylase (carboxylating): nadC (BA6348_02155).
4. Nicotinate D-ribonucleotide <=> Deamino-NAD+. ATP + Nicotinate D-ribonucleotide <=> Diphosphate + Deamino-NAD+ (R03005, EC 2.7.7.18). Catalysed by nicotinate-nucleotide adenylyltransferase: nadD (BA6348_19105), nadD (BA6348_23235).
5. Deamino-NAD+ => NAD+. ATP + Deamino-NAD+ + Ammonia <=> AMP + Diphosphate + NAD+ (R00189, EC 6.3.1.5). Catalysed by NAD+ synthase: nadE (BA6348_10635).

## Further reactions
* Succinate semialdehyde => Succinate. Succinate semialdehyde + NAD+ + H2O <=> Succinate + NADH + H+ (R00713, EC 1.2.1.16). Catalysed by succinate-semialdehyde dehydrogenase / glutarate-semialdehyde dehydrogenase: gabD (BA6348_06560), gabD (BA6348_21385).
* Succinate semialdehyde => Succinate. Succinate semialdehyde + NADP+ + H2O <=> Succinate + NADPH + H+ (R00714, EC 1.2.1.16, 1.2.1.79). Catalysed by succinate-semialdehyde dehydrogenase / glutarate-semialdehyde dehydrogenase: gabD.
* Nicotinate D-ribonucleotide => Nicotinate D-ribonucleoside. Nicotinate D-ribonucleotide + H2O <=> Nicotinate D-ribonucleoside + Orthophosphate (R03346, EC 3.1.3.5). Catalysed by 5'/3'-nucleotidase: BA6348_00650.
* Nicotinate D-ribonucleoside <=> Nicotinate. Nicotinate D-ribonucleoside + Orthophosphate <=> Nicotinate + alpha-D-Ribose 1-phosphate + H+ (R02295, EC 2.4.2.1). Catalysed by purine-nucleoside phosphorylase: deoD (BA6348_08410), deoD (BA6348_15180).
* Nicotinamide D-ribonucleotide <=> NAD+. ATP + Nicotinamide D-ribonucleotide <=> Diphosphate + NAD+ (R00137, EC 2.7.7.18). Catalysed by nicotinate-nucleotide adenylyltransferase: nadD.
* Nicotinamide D-ribonucleotide => Nicotinamide-beta-riboside. Nicotinamide D-ribonucleotide + H2O <=> Nicotinamide-beta-riboside + Orthophosphate (R02323, EC 3.1.3.5). Catalysed by 5'/3'-nucleotidase: BA6348_00650.
* Nicotinamide-beta-riboside <=> Nicotinamide. Nicotinamide-beta-riboside + Orthophosphate <=> Nicotinamide + alpha-D-Ribose 1-phosphate (R02294, EC 2.4.2.1). Catalysed by purine-nucleoside phosphorylase: deoD.

This pathway is Nicotinate and nicotinamide metabolism - Brevibacillus agri.
KEGG pathway bagr00760
Class: Metabolism > Metabolism of cofactors and vitamins
